Organism: Oryza sativa Japonica Group
Source: MapMan bin assignment (MapMan store resource 541)

Genes assigned to this bin (1):
- LOC4337655 (DNA repair protein RAD51 homolog 2)

MapMan bin: DNA damage response > homologous recombination repair (HR) > single-strand annealing (SSA) pathway > protein factor (RAD51B)
Identifier: 14.3.6.1
Parent bin: DNA damage response > homologous recombination repair (HR) > single-strand annealing (SSA) pathway
